Organism: Dioscorea dumetorum
Source: MapMan bin assignment (PLAZA 5.0)

Genes assigned to this bin (1):
- DDU477G0297

MapMan bin: Chromatin organisation > post-translational histone modification > histone lysine methylation > class-I histone methyltransferase activities > PRC2 histone methylation complex > VRN/FIS/EMF core subcomplexes > component FIE
Identifier: 12.3.3.2.1.1.2
Parent bin: Chromatin organisation > post-translational histone modification > histone lysine methylation > class-I histone methyltransferase activities > PRC2 histone methylation complex > VRN/FIS/EMF core subcomplexes
